Organism: Petunia axillaris
Source: MapMan bin assignment (PLAZA 5.0)

Genes assigned to this bin (1):
- Peaxi162Scf00062g00230

MapMan bin: Protein homeostasis > proteolysis > metallopeptidase activities > aminopeptidase activities > M17-class leucyl aminopeptidase (LAP)
Identifier: 19.4.5.6.3
Parent bin: Protein homeostasis > proteolysis > metallopeptidase activities > aminopeptidase activities
